Glutathione metabolism in Photorhabdus thracensis

Class: Sulfur metabolism. Proteins placed by automatic annotation (unreviewed entries).

Member: glutathione gamma-glutamate hydrolase (EC 3.4.19.13); gamma-glutamyltransferase (EC 2.3.2.2). Genes: VY86_02510 (A0A0F7LI63)
  an S-substituted glutathione + H2O = an S-substituted L-cysteinylglycine + L-glutamate [RHEA:59468]
  an N-terminal (5-L-glutamyl)-[peptide] + an alpha-amino acid = 5-L-glutamyl amino acid + an N-terminal L-alpha-aminoacyl-[peptide] [RHEA:23904]
  glutathione + H2O = L-cysteinylglycine + L-glutamate [RHEA:28807]
